Pathway: Tyrosine metabolism - Muribaculum intestinale
KEGG pathway pary00350
Organism: Muribaculum intestinale (Prokaryotes > Bacteria > Bacteroidota > Muribaculum)
Genes are placed on KEGG's reference pathway by orthology. The organism may not use every step.
Class: Metabolism > Amino acid metabolism

[Reactions]
L-Tyrosine <=> 3-(4-Hydroxyphenyl)pyruvate. L-Tyrosine + 2-Oxoglutarate <=> 3-(4-Hydroxyphenyl)pyruvate + L-Glutamate (R00734, EC 2.6.1.1, 2.6.1.9). Catalysed by aspartate aminotransferase: A4V02_04875, A4V02_06575; histidinol-phosphate aminotransferase: A4V02_03365.
